Heme O biosynthesis in Belliella pelovolcani

Class: Porphyrin-containing compound metabolism. Proteins placed by automatic annotation (unreviewed entries).

Sub-pathway: heme O from protoheme
Step 1 of 1: heme o synthase (EC 2.5.1.141). Genes: ctaB (SAMN05421761_11037, A0A1N7NI31)
  heme b + (2E,6E)-farnesyl diphosphate + H2O = Fe(II)-heme o + diphosphate [RHEA:28070]
